Organism: Bordetella ansorpii. Proteins placed by automatic annotation (unreviewed entries).

Sub-pathway: D-ribose 5-phosphate from D-ribulose 5-phosphate (non-oxidative stage)
Step 1 of 1: ribose-5-phosphate isomerase (EC 5.3.1.6). Genes: rpiA (SAMEA3906486_01784, A0A157SCP1)
  aldehydo-D-ribose 5-phosphate = D-ribulose 5-phosphate [RHEA:14657]

Sub-pathway: D-glyceraldehyde 3-phosphate and beta-D-fructose 6-phosphate from D-ribose 5-phosphate and D-xylulose 5-phosphate (non-oxidative stage)
Step 2 of 3: transaldolase (EC 2.2.1.2). Genes: talB (SAMEA3906486_00355, A0A157S5N5)
  D-sedoheptulose 7-phosphate + D-glyceraldehyde 3-phosphate = D-erythrose 4-phosphate + beta-D-fructose 6-phosphate [RHEA:17053]

Pathway: pentose phosphate pathway (carbohydrate degradation) in Bordetella ansorpii.
